Tetrahydrofolate biosynthesis I

Organism: Cyanidioschyzon merolae
Source: Plant Reactome R-CME-1119265; GO: tetrahydrofolate biosynthetic process (GO:0046654)

Inferred computationally, by protein orthology, from the curated rice pathway; names of forms and residue numbers follow that pathway's proteins.

Part of: Cofactor biosyntheses

Steps, following the curated links (steps without a link are placed after those that make their inputs):

Step 1. 2-amino-4-hydroxy-6-hydroxymethyldihydropteridine pyrophosphokinase
Inputs: 6-hydroxymethyl-dihydropterin + ATP
Outputs: 2-amino-4-hydroxy-6-hydroxymethyl-7,8-dihydropteridine diphosphate + AMP
Compartment: cytosol
Enzyme or catalyst: CYME_CMQ278C, 2-amino-4-hydroxy-6-hydroxymethyldihydropteridine diphosphokinase activity (EC 2.7.6.3)
Where:
  2-amino-4-hydroxy-6-hydroxymethyl-7,8-dihydropteridine diphosphate = (2-amino-4-hydroxy-7,8-dihydropteridin-6-yl)methyl trihydrogen diphosphate
Followed by: step 2

Step 2. Dihydropteroate synthase
Inputs: ABENZ + 2-amino-4-hydroxy-6-hydroxymethyl-7,8-dihydropteridine diphosphate
Outputs: 7,8-dihydropteroate + PPi
Compartment: cytosol
Enzyme or catalyst: CYME_CMQ278C, dihydropteroate synthase activity (EC 2.5.1.15)
Where:
  ABENZ = 4-aminobenzoic acid
  7,8-dihydropteroate = 7,8-dihydropteroic acid

Step 3. dihydrofolate reductase
Inputs: DHF + NADPH + H+
Outputs: NADP+ + THF
Compartment: cytosol
Enzyme or catalyst: CYME_CMS462C, dihydrofolate reductase activity (EC 1.5.1.3)
Where:
  DHF = dihydrofolate(2-)
  THF = (6S)-5,6,7,8-tetrahydrofolate(2-)
Leads on, in another pathway, to: Glycine hydroxymethyltransferase (in Glycine biosynthesis I); Glycine hydroxymethyltransferase II (in Folate polyglutamylation I)

Members (2): CYME_CMQ278C, CYME_CMS462C